Fatty acid synthesis in Bacillus paralicheniformis ATCC 9945a (part 2 of 2)
Subsystem of AGORA2 Bacillus paralicheniformis ATCC 9945a, a genome-scale metabolic model of Bacillus paralicheniformis ATCC 9945a, version 2.01. It holds 144 reactions and 18 genes.

74. enoyl-[acyl-carrier-protein] reductase (NADPH) (n-C12:0) (EAR120y), EC 1.3.1.10
   proton + Nicotinamide adenine dinucleotide phosphate - reduced + trans-Dodec-2-enoyl-[acyl-carrier protein] -> Dodecanoyl-ACP (n-C12:0ACP) + Nicotinamide adenine dinucleotide phosphate  (cytosol)
   Genes: BALI_RS04885
   MetaNetX MNXR68771

75. 12mttritec2eACP[c][e]:nad[c]P+ oxidoreductase (A-specific) (EAR12M13), EC 1.3.1.10
   12-methyl-trans-tridec-2-enoyl-ACP + proton + Nicotinamide adenine dinucleotide phosphate - reduced -> 12-methyl-tridecanoyl-ACP + Nicotinamide adenine dinucleotide phosphate  (cytosol)
   Genes: BALI_RS04885
   MetaNetX MNXR27702

76. 12-methyl-tridecanoyl-ACPmalonyl-[acyl-carrier-protein] C-acyltransferase (decarboxylating) (3OAS12M13), EC 2.3.1.41
   12-methyl-tridecanoyl-ACP + proton + Malonyl-[acyl-carrier protein] -> 14-methyl-3-oxo-pentadecanoyl-ACP + acyl carrier protein + Carbon dioxide  (cytosol)
   Genes: BALI_RS06620 and BALI_RS06615
   MetaNetX MNXR47573

77. 14-methyl-3-oxo-pentadecanoyl-ACPNADP+ oxidoreductase (3OAR14M15), EC 1.1.1.100
   14-methyl-3-oxo-pentadecanoyl-ACP + proton + Nicotinamide adenine dinucleotide phosphate - reduced <-> 14-methyl-3-hydroxy-pentadecanoyl-ACP + Nicotinamide adenine dinucleotide phosphate  (cytosol)
   Genes: BALI_RS17515 or BALI_RS15510 or BALI_RS09015
   MetaNetX MNXR27704

78. 12-methyl-trans-tridec-2-enoyl-ACPNAD+ oxidoreductase (A-specific) (EAR12M13x), EC 1.3.1.9
   12-methyl-trans-tridec-2-enoyl-ACP + proton + Nicotinamide adenine dinucleotide - reduced -> 12-methyl-tridecanoyl-ACP + Nicotinamide adenine dinucleotide  (cytosol)
   Genes: BALI_RS06850
   MetaNetX MNXR27723

79. enoyl-[acyl-carrier-protein] reductase (NADH) (n-C14:0) (EAR140x), EC 1.3.1.9
   proton + Nicotinamide adenine dinucleotide - reduced + trans-Tetradec-2-enoyl-[acyl-carrier protein] -> Myristoyl-ACP (n-C14:0ACP) + Nicotinamide adenine dinucleotide  (cytosol)
   Genes: BALI_RS06850
   MetaNetX MNXR68773

80. 3-oxoacyl-[acyl-carrier-protein] synthase (n-C16:0) (3OAS160), EC 2.3.1.41
   proton + Malonyl-[acyl-carrier protein] + Myristoyl-ACP (n-C14:0ACP) -> 3-Oxohexadecanoyl-[acyl-carrier protein] + acyl carrier protein + Carbon dioxide  (cytosol)
   Genes: BALI_RS06615 and BALI_RS06620
   MetaNetX MNXR81383

81. 3-oxoacyl-[acyl-carrier-protein] reductase (n-C16:0) (3OAR160), EC 1.1.1.100
   3-Oxohexadecanoyl-[acyl-carrier protein] + proton + Nicotinamide adenine dinucleotide phosphate - reduced <-> R-3-hydroxypalmitoyl-[acyl-carrier protein] + Nicotinamide adenine dinucleotide phosphate  (cytosol)
   Genes: BALI_RS09015 or BALI_RS15510 or BALI_RS17515
   MetaNetX MNXR68186

82. enoyl-[acyl-carrier-protein] reductase (NADPH) (n-C14:0) (EAR140y), EC 1.3.1.10
   proton + Nicotinamide adenine dinucleotide phosphate - reduced + trans-Tetradec-2-enoyl-[acyl-carrier protein] -> Myristoyl-ACP (n-C14:0ACP) + Nicotinamide adenine dinucleotide phosphate  (cytosol)
   Genes: BALI_RS04885
   MetaNetX MNXR68774

83. 14mtpentdec2eACP[c][e]:nad[c]P+ oxidoreductase (A-specific) (EAR14M15), EC 1.3.1.10
   14-methyl-trans-pentadec-2-enoyl-ACP + proton + Nicotinamide adenine dinucleotide phosphate - reduced -> 14-methyl-pentadecanoyl-ACP + Nicotinamide adenine dinucleotide phosphate  (cytosol)
   Genes: BALI_RS04885
   MetaNetX MNXR27706

84. 14-methyl-trans-pentadec-2-enoyl-ACPNAD+ oxidoreductase (A-specific) (EAR14M15x), EC 1.3.1.9
   14-methyl-trans-pentadec-2-enoyl-ACP + proton + Nicotinamide adenine dinucleotide - reduced -> 14-methyl-pentadecanoyl-ACP + Nicotinamide adenine dinucleotide  (cytosol)
   Genes: BALI_RS06850
   MetaNetX MNXR27724

85. enoyl-[acyl-carrier-protein] reductase (NADH) (n-C16:0) (EAR160x), EC 1.3.1.9
   proton + Nicotinamide adenine dinucleotide - reduced + trans-Hexadec-2-enoyl-[acyl-carrier protein] -> Nicotinamide adenine dinucleotide + Palmitoyl-ACP (n-C16:0ACP)  (cytosol)
   Genes: BALI_RS06850
   MetaNetX MNXR74372

86. 3-oxoacyl-[acyl-carrier-protein] synthase (n-C18:0) (3OAS180), EC 2.3.1.41
   proton + Malonyl-[acyl-carrier protein] + Palmitoyl-ACP (n-C16:0ACP) -> 3-Oxooctadecanoyl-[acyl-carrier protein] + acyl carrier protein + Carbon dioxide  (cytosol)
   Genes: BALI_RS06620 and BALI_RS06615
   MetaNetX MNXR79893

87. 3-oxoacyl-[acyl-carrier-protein] reductase (n-C18:0) (3OAR180), EC 1.1.1.100
   3-Oxooctadecanoyl-[acyl-carrier protein] + proton + Nicotinamide adenine dinucleotide phosphate - reduced <-> (R)-3-Hydroxyoctadecanoyl-[acyl-carrier protein] + Nicotinamide adenine dinucleotide phosphate  (cytosol)
   Genes: BALI_RS09015 or BALI_RS15510 or BALI_RS17515
   MetaNetX MNXR27735

88. enoyl-[acyl-carrier-protein] reductase (NADPH) (n-C16:0) (EAR160y), EC 1.3.1.10
   proton + Nicotinamide adenine dinucleotide phosphate - reduced + trans-Hexadec-2-enoyl-[acyl-carrier protein] -> Nicotinamide adenine dinucleotide phosphate + Palmitoyl-ACP (n-C16:0ACP)  (cytosol)
   Genes: BALI_RS04885
   MetaNetX MNXR74373

89. enoyl-[acyl-carrier-protein] reductase (NADH) (n-C18:0) (EAR180x), EC 1.3.1.9
   proton + Nicotinamide adenine dinucleotide - reduced + trans-octadec-2-enoyl-[acyl-carrier protein] -> Nicotinamide adenine dinucleotide + Octadecanoyl-ACP (n-C18:0ACP)  (cytosol)
   Genes: BALI_RS06850
   MetaNetX MNXR27738

90. enoyl-[acyl-carrier-protein] reductase (NADPH) (n-C18:0) (EAR180y), EC 1.3.1.10
   proton + Nicotinamide adenine dinucleotide phosphate - reduced + trans-octadec-2-enoyl-[acyl-carrier protein] -> Nicotinamide adenine dinucleotide phosphate + Octadecanoyl-ACP (n-C18:0ACP)  (cytosol)
   Genes: BALI_RS04885
   MetaNetX MNXR27737

91. enoyl-[acyl-carrier-protein] reductase (NADH) (n-C4:0) (EAR40x), EC 1.3.1.9
   But-2-enoyl-[acyl-carrier protein] + proton + Nicotinamide adenine dinucleotide - reduced -> Butyryl-ACP (n-C4:0ACP) + Nicotinamide adenine dinucleotide  (cytosol)
   Genes: BALI_RS06850

92. 3-oxoacyl-[acyl-carrier-protein] synthase (n-C6:0) (3OAS60), EC 2.3.1.41
   Butyryl-ACP (n-C4:0ACP) + proton + Malonyl-[acyl-carrier protein] -> 3-Oxohexanoyl-[acyl-carrier protein] + acyl carrier protein + Carbon dioxide  (cytosol)
   Genes: BALI_RS06615 and BALI_RS06620
   MetaNetX MNXR81385

93. 3-oxoacyl-[acyl-carrier-protein] reductase (n-C6:0) (3OAR60), EC 1.1.1.100
   3-Oxohexanoyl-[acyl-carrier protein] + proton + Nicotinamide adenine dinucleotide phosphate - reduced <-> (R)-3-Hydroxyhexanoyl-[acyl-carrier protein] + Nicotinamide adenine dinucleotide phosphate  (cytosol)
   Genes: BALI_RS09015 or BALI_RS15510 or BALI_RS17515
   MetaNetX MNXR68190

94. enoyl-[acyl-carrier-protein] reductase (NADPH) (n-C4:0) (EAR40y), EC 1.3.1.10
   But-2-enoyl-[acyl-carrier protein] + proton + Nicotinamide adenine dinucleotide phosphate - reduced -> Butyryl-ACP (n-C4:0ACP) + Nicotinamide adenine dinucleotide phosphate  (cytosol)
   Genes: BALI_RS04885
   MetaNetX MNXR1844

95. 4mtpent2eACP[c][e]:nad[c]P+ oxidoreductase (A-specific) (EAR4M5), EC 1.3.1.10
   4-methyl-trans-pent-2-enoyl-ACP + proton + Nicotinamide adenine dinucleotide phosphate - reduced -> 4-methyl-pentanoyl-ACP + Nicotinamide adenine dinucleotide phosphate  (cytosol)
   Genes: BALI_RS04885
   MetaNetX MNXR27686

96. 4-methyl-pentanoyl-ACPmalonyl-[acyl-carrier-protein] C-acyltransferase (decarboxylating) (3OAS4M5), EC 2.3.1.41
   4-methyl-pentanoyl-ACP + proton + Malonyl-[acyl-carrier protein] -> 6-methyl-3-oxo-heptanoyl-ACP + acyl carrier protein + Carbon dioxide  (cytosol)
   Genes: BALI_RS06615 and BALI_RS06620
   MetaNetX MNXR47569

97. 6-methyl-3-oxo-heptanoyl-ACPNADP+ oxidoreductase (3OAR6M7), EC 1.1.1.100
   6-methyl-3-oxo-heptanoyl-ACP + proton + Nicotinamide adenine dinucleotide phosphate - reduced <-> 6-methyl-3-hydroxy-heptanoyl-ACP + Nicotinamide adenine dinucleotide phosphate  (cytosol)
   Genes: BALI_RS09015 or BALI_RS17515 or BALI_RS15510
   MetaNetX MNXR27688

98. 4-methyl-trans-pent-2-enoyl-ACPNAD+ oxidoreductase (A-specific) (EAR4M5x), EC 1.3.1.9
   4-methyl-trans-pent-2-enoyl-ACP + proton + Nicotinamide adenine dinucleotide - reduced -> 4-methyl-pentanoyl-ACP + Nicotinamide adenine dinucleotide  (cytosol)
   Genes: BALI_RS06850
   MetaNetX MNXR27719

99. enoyl-[acyl-carrier-protein] reductase (NADH) (n-C6:0) (EAR60x), EC 1.3.1.9
   proton + Nicotinamide adenine dinucleotide - reduced + trans-Hex-2-enoyl-[acyl-carrier protein] -> Hexanoyl-ACP (n-C6:0ACP) + Nicotinamide adenine dinucleotide  (cytosol)
   Genes: BALI_RS06850
   MetaNetX MNXR68780

100. 3-oxoacyl-[acyl-carrier-protein] synthase (n-C8:0) (3OAS80), EC 2.3.1.41
   proton + Hexanoyl-ACP (n-C6:0ACP) + Malonyl-[acyl-carrier protein] -> 3-Oxooctanoyl-[acyl-carrier protein] + acyl carrier protein + Carbon dioxide  (cytosol)
   Genes: BALI_RS06615 and BALI_RS06620
   MetaNetX MNXR81386

101. 3-oxoacyl-[acyl-carrier-protein] reductase (n-C8:0) (3OAR80), EC 1.1.1.100
   3-Oxooctanoyl-[acyl-carrier protein] + proton + Nicotinamide adenine dinucleotide phosphate - reduced <-> (R)-3-Hydroxyoctanoyl-[acyl-carrier protein] + Nicotinamide adenine dinucleotide phosphate  (cytosol)
   Genes: BALI_RS09015 or BALI_RS17515 or BALI_RS15510
   MetaNetX MNXR68191

102. enoyl-[acyl-carrier-protein] reductase (NADPH) (n-C6:0) (EAR60y), EC 1.3.1.10
   proton + Nicotinamide adenine dinucleotide phosphate - reduced + trans-Hex-2-enoyl-[acyl-carrier protein] -> Hexanoyl-ACP (n-C6:0ACP) + Nicotinamide adenine dinucleotide phosphate  (cytosol)
   Genes: BALI_RS04885
   MetaNetX MNXR68781

103. 6mthept2eACP[c][e]:nad[c]P+ oxidoreductase (A-specific) (EAR6M7), EC 1.3.1.10
   6-methyl-trans-hept-2-enoyl-ACP + proton + Nicotinamide adenine dinucleotide phosphate - reduced -> 6-methyl-heptanoyl-ACP + Nicotinamide adenine dinucleotide phosphate  (cytosol)
   Genes: BALI_RS04885
   MetaNetX MNXR27690

104. 6-methyl-heptanoyl-ACPmalonyl-[acyl-carrier-protein] C-acyltransferase (decarboxylating) (3OAS6M7), EC 2.3.1.41
   6-methyl-heptanoyl-ACP + proton + Malonyl-[acyl-carrier protein] -> 8-methyl-3-oxo-nonanoyl-ACP + acyl carrier protein + Carbon dioxide  (cytosol)
   Genes: BALI_RS06615 and BALI_RS06620
   MetaNetX MNXR47570

105. 8-methyl-3-oxo-nonanoyl-ACPNADP+ oxidoreductase (3OAR8M9), EC 1.1.1.100
   8-methyl-3-oxo-nonanoyl-ACP + proton + Nicotinamide adenine dinucleotide phosphate - reduced <-> 8-methyl-3-hydroxy-nonanoyl-ACP + Nicotinamide adenine dinucleotide phosphate  (cytosol)
   Genes: BALI_RS09015 or BALI_RS17515 or BALI_RS15510
   MetaNetX MNXR27692

106. 6-methyl-trans-hept-2-enoyl-ACPNAD+ oxidoreductase (A-specific) (EAR6M7x), EC 1.3.1.9
   6-methyl-trans-hept-2-enoyl-ACP + proton + Nicotinamide adenine dinucleotide - reduced -> 6-methyl-heptanoyl-ACP + Nicotinamide adenine dinucleotide  (cytosol)
   Genes: BALI_RS06850
   MetaNetX MNXR27720

107. enoyl-[acyl-carrier-protein] reductase (NADH) (n-C8:0) (EAR80x), EC 1.3.1.9
   proton + Nicotinamide adenine dinucleotide - reduced + trans-Oct-2-enoyl-[acyl-carrier protein] -> Nicotinamide adenine dinucleotide + Octanoyl-ACP (n-C8:0ACP)  (cytosol)
   Genes: BALI_RS06850
   MetaNetX MNXR68782

108. 3-oxoacyl-[acyl-carrier-protein] synthase (n-C10:0) (3OAS100), EC 2.3.1.41
   proton + Malonyl-[acyl-carrier protein] + Octanoyl-ACP (n-C8:0ACP) -> 3-Oxodecanoyl-[acyl-carrier protein] + acyl carrier protein + Carbon dioxide  (cytosol)
   Genes: BALI_RS06620 and BALI_RS06615
   MetaNetX MNXR81380

109. 3-oxoacyl-[acyl-carrier-protein] reductase (n-C10:0) (3OAR100), EC 1.1.1.100
   3-Oxodecanoyl-[acyl-carrier protein] + proton + Nicotinamide adenine dinucleotide phosphate - reduced <-> (R)-3-Hydroxydecanoyl-[acyl-carrier protein] + Nicotinamide adenine dinucleotide phosphate  (cytosol)
   Genes: BALI_RS15510 or BALI_RS17515 or BALI_RS09015
   MetaNetX MNXR68183

110. enoyl-[acyl-carrier-protein] reductase (NADPH) (n-C8:0) (EAR80y), EC 1.3.1.10
   proton + Nicotinamide adenine dinucleotide phosphate - reduced + trans-Oct-2-enoyl-[acyl-carrier protein] -> Nicotinamide adenine dinucleotide phosphate + Octanoyl-ACP (n-C8:0ACP)  (cytosol)
   Genes: BALI_RS04885
   MetaNetX MNXR68783

111. 8mtnon2eACP[c][e]:nad[c]P+ oxidoreductase (A-specific) (EAR8M9), EC 1.3.1.10
   8-methyl-trans-non-2-enoyl-ACP + proton + Nicotinamide adenine dinucleotide phosphate - reduced -> 8-methyl-nonanoyl-ACP + Nicotinamide adenine dinucleotide phosphate  (cytosol)
   Genes: BALI_RS04885
   MetaNetX MNXR27694

112. 8-methyl-nonanoyl-ACPmalonyl-[acyl-carrier-protein] C-acyltransferase (decarboxylating) (3OAS8M9), EC 2.3.1.41
   8-methyl-nonanoyl-ACP + proton + Malonyl-[acyl-carrier protein] -> 10-methyl-3-oxo-undecanoyl-ACP + acyl carrier protein + Carbon dioxide  (cytosol)
   Genes: BALI_RS06620 and BALI_RS06615
   MetaNetX MNXR47571

113. 10-methyl-3-oxo-undecanoyl-ACPNADP+ oxidoreductase (3OAR10M11), EC 1.1.1.100
   10-methyl-3-oxo-undecanoyl-ACP + proton + Nicotinamide adenine dinucleotide phosphate - reduced <-> 10-methyl-3-hydroxy-undecanoyl-ACP + Nicotinamide adenine dinucleotide phosphate  (cytosol)
   Genes: BALI_RS15510 or BALI_RS17515 or BALI_RS09015
   MetaNetX MNXR27696

114. 8-methyl-trans-non-2-enoyl-ACPNAD+ oxidoreductase (A-specific) (EAR8M9x), EC 1.3.1.9
   8-methyl-trans-non-2-enoyl-ACP + proton + Nicotinamide adenine dinucleotide - reduced -> 8-methyl-nonanoyl-ACP + Nicotinamide adenine dinucleotide  (cytosol)
   Genes: BALI_RS06850
   MetaNetX MNXR27721

115. 3-hydroxyacyl-CoA dehydratase (3-hydroxyisobutyryl-CoA) (ECOAH12), EC 4.2.1.17
   2-Methylprop-2-enoyl-CoA + Water -> (S)-3-Hydroxyisobutyryl-CoA  (cytosol)
   Genes: BALI_RS15100
   MetaNetX MNXR32870

116. 2-Methylprop-2-enoyl-CoA (2-Methylbut-2-enoyl-CoA) (ECOAH9), EC 4.2.1.17
   2-methylcrotonoyl-CoA(4-) + Water <-> (2S,3S)-3-hydroxy-2-methylbutanoyl-CoA(4-)  (cytosol)
   Genes: BALI_RS15100 or BALI_RS17360
   MetaNetX MNXR1873

117. 3-hydroxyacyl-CoA dehydrogenase (2-Methylacetoacetyl-CoA) (HACD9), EC 1.1.1.35
   (2S,3S)-3-hydroxy-2-methylbutanoyl-CoA(4-) + Nicotinamide adenine dinucleotide <-> 2-methylacetoacetyl-CoA(4-) + proton + Nicotinamide adenine dinucleotide - reduced  (cytosol)
   Genes: BALI_RS17360 and BALI_RS17360
   MetaNetX MNXR2909

118. Fatty-Acid- Coenzyme A Ligase (Tetradecanoate) (FACOAL140i), EC 6.2.1.3
   ATP + Coenzyme A + tetradecanoate (n-C14:0) -> AMP + Diphosphate + Tetradecanoyl-CoA (n-C14:0CoA)  (cytosol)
   Genes: BALI_RS06215 or BALI_RS10780 or BALI_RS12785 or BALI_RS05985 or BALI_RS15110 or BALI_RS01580 or BALI_RS12790 or BALI_RS12780

119. C160 Fatty Acid Activation (FACOAL160i), EC 6.2.1.3
   ATP + Coenzyme A + Hexadecanoate (n-C16:0) -> AMP + Palmitoyl-CoA (n-C16:0CoA) + Diphosphate  (cytosol)
   Genes: (BALI_RS12790 or BALI_RS01580 or BALI_RS12780 or BALI_RS10780 or BALI_RS06215 or BALI_RS05985 or BALI_RS15110 or BALI_RS12785) or (BALI_RS10725 or BALI_RS10780)

120. Fatty-Acid- Coenzyme A Ligase (Hexadecenoate) (FACOAL161)
   ATP + Coenzyme A + Hexadecenoate (n-C16:1) <-> AMP + Hexadecenoyl-CoA (n-C16:1CoA) + Diphosphate  (cytosol)
   Genes: BALI_RS12780 or BALI_RS12790 or BALI_RS01580 or BALI_RS05985 or BALI_RS15110 or BALI_RS12785 or BALI_RS10780 or BALI_RS06215
   MetaNetX MNXR99156

121. C180 Fatty Acid Activation (FACOAL180i), EC 6.2.1.3
   ATP + Coenzyme A + octadecanoate (n-C18:0) -> AMP + Diphosphate + Stearoyl-CoA (n-C18:0CoA)  (cytosol)
   Genes: BALI_RS06215 or BALI_RS10780 or BALI_RS12785 or BALI_RS15110 or BALI_RS05985 or BALI_RS01580 or BALI_RS12790 or BALI_RS12780

122. C181 Fatty Acid Activation (FACOAL181i), EC 6.2.1.3
   ATP + Coenzyme A + octadecenoate (n-C18:1) -> AMP + Octadecenoyl-CoA (n-C18:1CoA) + Diphosphate  (cytosol)
   Genes: BALI_RS12780 or BALI_RS12790 or BALI_RS01580 or BALI_RS15110 or BALI_RS05985 or BALI_RS12785 or BALI_RS10780 or BALI_RS06215

123. fatty-acid--CoA ligase (ANTEISO15) (FACOALAI15), EC 6.2.1.3
   ATP + Coenzyme A + Fatty acid (Anteiso-C15:0) <-> fa4coa,Anteiso-C15:0 CoA Anteisopentadecanoyl-CoA + AMP + Diphosphate  (cytosol)
   Genes: BALI_RS12785 or BALI_RS05985 or BALI_RS15110 or BALI_RS06215 or BALI_RS10780 or BALI_RS12780 or BALI_RS01580 or BALI_RS12790
   MetaNetX MNXR27602

124. fatty-acid--CoA ligase (ANTEISO17) (FACOALAI17), EC 6.2.1.3
   ATP + Coenzyme A + Fatty acid (Anteiso-C17:0) <-> fa12coa,Anteiso-C17:0 CoA Anteisoheptadecanoyl-CoA + AMP + Diphosphate  (cytosol)
   Genes: BALI_RS12780 or BALI_RS01580 or BALI_RS12790 or BALI_RS12785 or BALI_RS15110 or BALI_RS05985 or BALI_RS06215 or BALI_RS10780
   MetaNetX MNXR27605

125. fatty-acid--CoA ligase (ISO14) (FACOALI14), EC 6.2.1.3
   ATP + Coenzyme A + Fatty acid (Iso-C14:0) <-> AMP + fa1coa,Iso-C14:0 CoA Isotetradecanoyl-CoA + Diphosphate  (cytosol)
   Genes: BALI_RS10780 or BALI_RS06215 or BALI_RS15110 or BALI_RS05985 or BALI_RS12785 or BALI_RS12790 or BALI_RS01580 or BALI_RS12780
   MetaNetX MNXR27601

126. fatty-acid--CoA ligase (ISO15) (FACOALI15), EC 6.2.1.3
   ATP + Coenzyme A + Fatty acid (Iso-C15:0) <-> AMP + fa3coa,Iso-C15:0 CoA Isopentadecanoyl-CoA + Diphosphate  (cytosol)
   Genes: BALI_RS12785 or BALI_RS15110 or BALI_RS05985 or BALI_RS06215 or BALI_RS10780 or BALI_RS12780 or BALI_RS01580 or BALI_RS12790
   MetaNetX MNXR27603

127. fatty-acid--CoA ligase (ISO16) (FACOALI16), EC 6.2.1.3
   ATP + Coenzyme A + Fatty acid (iso-C16:0) <-> AMP + fa6coa,Iso-C16:0 CoA Isohexadecanoyl-CoA + Diphosphate  (cytosol)
   Genes: BALI_RS05985 or BALI_RS15110 or BALI_RS12785 or BALI_RS10780 or BALI_RS06215 or BALI_RS12780 or BALI_RS12790 or BALI_RS01580
   MetaNetX MNXR27604

128. fatty-acid--CoA ligase (ISO17) (FACOALI17), EC 6.2.1.3
   ATP + Coenzyme A + Fatty acid (Iso-C17:0) <-> AMP + fa11coa, Iso-C17:0 CoA Isoheptadecanoyl-CoA + Diphosphate  (cytosol)
   Genes: BALI_RS12790 or BALI_RS01580 or BALI_RS12780 or BALI_RS10780 or BALI_RS06215 or BALI_RS05985 or BALI_RS15110 or BALI_RS12785
   MetaNetX MNXR27606

129. 3-hydroxyacyl-CoA dehydrogenase (acetoacetyl-CoA) (HACD1), EC 1.1.1.35
   Acetoacetyl-CoA + proton + Nicotinamide adenine dinucleotide - reduced <-> (S)-3-hydroxybutanoyl-CoA(4-) + Nicotinamide adenine dinucleotide  (cytosol)
   Genes: BALI_RS17360 and BALI_RS17360
   MetaNetX MNXR2899

130. 3-hydroxyacyl-CoA dehydratase (3-hydroxybutanoyl-CoA) (ECOAH1), EC 4.2.1.17
   (S)-3-hydroxybutanoyl-CoA(4-) <-> crotonoyl-CoA(4-) + Water  (cytosol)
   Genes: BALI_RS15100
   MetaNetX MNXR1863

131. 3-hydroxyacyl-CoA dehydrogenase (3-oxohexanoyl-CoA) (HACD2), EC 1.1.1.35
   3-Oxohexanoyl-CoA + proton + Nicotinamide adenine dinucleotide - reduced <-> (S)-3-Hydroxyhexanoyl-CoA + Nicotinamide adenine dinucleotide  (cytosol)
   Genes: BALI_RS17360 and BALI_RS17360
   MetaNetX MNXR2901

132. 3-hydroxyacyl-CoA dehydrogenase (3-oxooctanoyl-CoA) (HACD3), EC 1.1.1.35
   3-Oxooctanoyl-CoA + proton + Nicotinamide adenine dinucleotide - reduced <-> (S)-3-Hydroxyoctanoyl-CoA + Nicotinamide adenine dinucleotide  (cytosol)
   Genes: BALI_RS17360 and BALI_RS17360
   MetaNetX MNXR2902

133. 3-hydroxyacyl-CoA dehydratase (3-hydroxyoctanoyl-CoA) (ECOAH3), EC 4.2.1.17
   (S)-3-Hydroxyoctanoyl-CoA <-> Water + trans-Oct-2-enoyl-CoA  (cytosol)
   Genes: BALI_RS15100
   MetaNetX MNXR1867

134. 3-hydroxyacyl-CoA dehydrogenase (3-oxodecanoyl-CoA) (HACD4), EC 1.1.1.35
   3-Oxodecanoyl-CoA + proton + Nicotinamide adenine dinucleotide - reduced <-> (S)-3-Hydroxydecanoyl-CoA + Nicotinamide adenine dinucleotide  (cytosol)
   Genes: BALI_RS17360 and BALI_RS17360
   MetaNetX MNXR2903

135. 3-hydroxyacyl-CoA dehydratase (3-hydroxydecanoyl-CoA) (ECOAH4), EC 4.2.1.17
   (S)-3-Hydroxydecanoyl-CoA <-> trans-Dec-2-enoyl-CoA + Water  (cytosol)
   Genes: BALI_RS15100
   MetaNetX MNXR1868

136. 3-hydroxyacyl-CoA dehydrogenase (3-oxododecanoyl-CoA) (HACD5), EC 1.1.1.35
   3-Oxododecanoyl-CoA + proton + Nicotinamide adenine dinucleotide - reduced <-> (S)-3-Hydroxydodecanoyl-CoA + Nicotinamide adenine dinucleotide  (cytosol)
   Genes: BALI_RS17360 and BALI_RS17360
   MetaNetX MNXR2904

137. 3-hydroxyacyl-CoA dehydratase (3-hydroxydodecanoyl-CoA) (ECOAH5), EC 4.2.1.17
   (S)-3-Hydroxydodecanoyl-CoA <-> trans-Dodec-2-enoyl-CoA + Water  (cytosol)
   Genes: BALI_RS15100
   MetaNetX MNXR1869

138. 3-hydroxyacyl-CoA dehydrogenase (3-oxotetradecanoyl-CoA) (HACD6), EC 1.1.1.35
   3-Oxotetradecanoyl-CoA + proton + Nicotinamide adenine dinucleotide - reduced <-> (S)-3-Hydroxytetradecanoyl-CoA + Nicotinamide adenine dinucleotide  (cytosol)
   Genes: BALI_RS17360 and BALI_RS17360
   MetaNetX MNXR2905

139. 3-hydroxyacyl-CoA dehydratase (3-hydroxytetradecanoyl-CoA) (ECOAH6), EC 4.2.1.17
   (S)-3-Hydroxytetradecanoyl-CoA <-> Water + trans-Tetradec-2-enoyl-CoA  (cytosol)
   Genes: BALI_RS15100
   MetaNetX MNXR1870

140. 3-hydroxyacyl-CoA dehydrogenase (3-oxohexadecanoyl-CoA) (HACD7), EC 1.1.1.35
   3-oxopalmitoyl-CoA(4-) + proton + Nicotinamide adenine dinucleotide - reduced <-> (S)-3-Hydroxyhexadecanoyl-CoA + Nicotinamide adenine dinucleotide  (cytosol)
   Genes: BALI_RS17360 and BALI_RS17360
   MetaNetX MNXR2906

141. 3-hydroxyacyl-CoA dehydratase (3-hydroxyhexadecanoyl-CoA) (ECOAH7), EC 4.2.1.17
   (S)-3-Hydroxyhexadecanoyl-CoA <-> Water + trans-Hexadec-2-enoyl-CoA  (cytosol)
   Genes: BALI_RS15100
   MetaNetX MNXR1871

142. 3-hydroxyadipyl-CoA dehydrogenase (NADH) (HADPCOADH3), EC 1.1.1.35
   (3S)-3-Hydroxyadipyl-CoA + Nicotinamide adenine dinucleotide -> proton + Nicotinamide adenine dinucleotide - reduced + 3-Oxoadipyl-CoA  (cytosol)
   Genes: BALI_RS17360 and BALI_RS17360
   MetaNetX MNXR60328

143. beta-ketoacyl-ACP synthase (KAS14), EC 2.3.1.41
   Acetyl-ACP + proton + Malonyl-[acyl-carrier protein] -> acyl carrier protein + Acetoacetyl-ACP + Carbon dioxide  (cytosol)
   Genes: BALI_RS06620 and BALI_RS06615
   MetaNetX MNXR83172

144. 3-oxoacyl-[acyl-carrier-protein] reductase (n-C4:0) (3OAR40), EC 1.1.1.100
   Acetoacetyl-ACP + proton + Nicotinamide adenine dinucleotide phosphate - reduced <-> (3R)-3-Hydroxyacyl-[acyl-carrier protein] + Nicotinamide adenine dinucleotide phosphate  (cytosol)
   Genes: BALI_RS15510 or BALI_RS17515 or BALI_RS09015
   MetaNetX MNXR74285